ECM-receptor interaction - Nomia melanderi (Alkali bee)
KEGG pathway nmea04512
Organism: Nomia melanderi (Alkali bee) (Eukaryotes > Animals > Insects > Hymenoptera)
Derived from the reference map by orthology, which does not show that the pathway is active here.
Class: Environmental Information Processing > Signaling molecules and interaction

Interactions and regulation (reference wiring, genes placed by orthology)
  Col4a1 group (Col4a1, 116427237 [COL2A], 116430887 [COL4A], 116424750 [COL4A], 116431730 [COL9A]) activates 116433205 [ITGB1].
  LanB2 group (LanB2, LanB1, wb, LanA) activates 116433205 [ITGB1].
  Col4a1 group activates 116433205 [ITGB1].
  LanB2 group activates 116433205 [ITGB1].
  LanB2 group activates 116433205 [ITGB1].
  Tsp activates 116433205 [ITGB1].
  Col4a1 group activates 116433205 [ITGB1].
  Col4a1 group activates 116433205 [ITGB1].
  LanB2 group activates 116433205 [ITGB1].
  LanB2 group activates 116427071 [SV2] group (116427071 [SV2], 116425252 [SV2], 116426772 [SV2], 116426774 [SV2], 116434025 [SV2]).
  Col4a1 group activates 116433205 [ITGB1].
  Col4a1 group activates 116433205 [ITGB1].
  LanB2 group activates 116433205 [ITGB1].
  LanB2 group activates 116427319 [DAG1].
  116424797 [AGRN] activates 116427319 [DAG1].
  LanB2 group activates the complex of mew + 116433205 [ITGB1].

Genes
  116427237: collagen alpha-1(I) chain-like [K19719]
  116430887: collagen alpha-5(IV) chain-like [K06237]
  116424750: collagen alpha-2(IV) chain [K06237]
  Col4a1 (116424793): collagen alpha-1(IV) chain [K06237]
  116431730: collagen alpha-2(IX) chain-like isoform X1 [K08131]
  wb (116431936): laminin subunit alpha-1 isoform X1 [K05637]
  LanA (116425004): laminin subunit alpha isoform X1 [K06240]
  LanB1 (116425323): laminin subunit beta-1 [K05636]
  LanB2 (116433122): laminin subunit gamma-1 isoform X1 [K05635]
  Tsp (116425496): cartilage oligomeric matrix protein isoform X1 [K04659]
  116424797: agrin-like [K06254]
  116430003: integrin alpha-5-like [K06483]
  mew (116424045): integrin alpha-PS1 [K06583]
  116427494: integrin alpha-8-like isoform X1 [K06584]
  116433205: integrin beta-PS-like isoform X1 [K05719]
  116427071: synaptic vesicle glycoprotein 2B-like isoform X1 [K06258]
  116425252: synaptic vesicle glycoprotein 2B isoform X1 [K06258]
  116426772: synaptic vesicle glycoprotein 2C-like isoform X1 [K06258]
  116426774: synaptic vesicle glycoprotein 2B-like [K06258]
  116434025: synaptic vesicle glycoprotein 2C-like [K06258]
  116427319: dystroglycan-like isoform X1 [K06265]
